Adenosylcobalamin biosynthesis in Antrihabitans stalactiti

Class: Cofactor biosynthesis. Proteins placed by automatic annotation (unreviewed entries).

Sub-pathway: cob(II)yrinate a,c-diamide from precorrin-2 (aerobic route)
Step 9 of 10: hydrogenobyrinic acid a,c-diamide synthase (glutamine-hydrolyzing) (EC 6.3.5.9). Genes: cobB (FGL95_04025, A0A848KAC7)
  hydrogenobyrinate + 2 L-glutamine + 2 ATP + 2 H2O = hydrogenobyrinate a,c-diamide + 2 L-glutamate + 2 ADP + 2 phosphate + 2 H(+) [RHEA:12544]

Sub-pathway: adenosylcobalamin from cob(II)yrinate a,c-diamide
Step 2 of 7: corrinoid adenosyltransferase (EC 2.5.1.17). Genes: FGL95_28590 (A0A848KL53)
  2 cob(II)alamin + reduced [electron-transfer flavoprotein] + 2 ATP = 2 adenosylcob(III)alamin + 2 triphosphate + oxidized [electron-transfer flavoprotein] + 3 H(+) [RHEA:28671]
  2 cob(II)yrinate a,c diamide + reduced [electron-transfer flavoprotein] + 2 ATP = 2 adenosylcob(III)yrinate a,c-diamide + 2 triphosphate + oxidized [electron-transfer flavoprotein] + 3 H(+) [RHEA:11528]
Step 7 of 7: adenosylcobinamide-GDP ribazoletransferase (EC 2.7.8.26). Genes: cobS (FGL95_07310, A0A848KDQ6)
  alpha-ribazole 5'-phosphate + adenosylcob(III)inamide-GDP = adenosylcob(III)alamin 5'-phosphate + GMP + H(+) [RHEA:23560]
  alpha-ribazole + adenosylcob(III)inamide-GDP = adenosylcob(III)alamin + GMP + H(+) [RHEA:16049]

Not placed at a step:
Other members. Genes: cobQ (FGL95_04075, A0A848KAE1), cobD (FGL95_06890, A0A848KF06), cobM (FGL95_15025, A0A848KI26), cobJ (FGL95_27240, A0A848KI50), FGL95_27215 (A0A848KLF2), FGL95_27245 (A0A848KP68), cbiE (FGL95_27210, A0A848KT47)
